16bestgem Undaria pinnatifida: cholesterol biosynthesis II (via 24,25-dihydrolanosterol)
Organism: Undaria pinnatifida
6 reactions and 9 genes.

1. 5alpha-cholest-7-en-3beta-ol, NADH:oxygen 5-oxidoreductase
   lathosterol + 2 a ferrocytochrome b5 + dioxygen + 2 H+ → 7-dehydrocholesterol + 2 a ferricytochrome b5 + 2 H2O  (cytosol)
   Genes: (UNPIN0088CG0370) or (UNPIN0284CG0130)

2. Cholesterol:NADP+ delta7-oxidoreductase
   7-dehydrocholesterol + NADPH + H+ → cholesterol + NADP+  (cytosol)
   Genes: (UNPIN0544CG0040) or (UNPIN0485CG0120 and UNPIN0485CG0130)

3. 24,25-dihydrolanosterol 14-demethylase
   24,25-dihydrolanosterol + 3 dioxygen + 3 a reduced [NADPH-hemoprotein reductase] → 4,4-dimethyl-5-α-cholesta-8,14-dien-3-β-ol + formate + 4 H2O + 3 an oxidized [NADPH-hemoprotein reductase] + H+  (cytosol)
   Genes: UNPIN0136CG0250

4. RXN66-14
   H+ + 4,4-dimethyl-5-α-cholesta-8,14-dien-3-β-ol + NADPH → 4,4-dimethyl-5α-cholesta-8-en-3β-ol + NADP+  (cytosol)
   Genes: UNPIN0125CG0290

5. C-4 methylsterol oxidase
   4,4-dimethyl-5α-cholesta-8-en-3β-ol + 3 dioxygen + 6 a ferrocytochrome b5 + 5 H+ → 4α-carboxy-4β-methyl-5α-cholesta-8-en-3β-ol + 6 a ferricytochrome b5 + 4 H2O  (cytosol)
   Genes: UNPIN0018CG0440 and UNPIN0655CG0130

6. 4α-methyl-cholesta-8-enol 4- monooxygenase
   4α-methyl-5α-cholesta-8-en-3-ol + 3 dioxygen + 6 a ferrocytochrome b5 + 5 H+ → 4α-carboxy-5α-cholesta-8-en-3β-ol + 6 a ferricytochrome b5 + 4 H2O  (cytosol)
   Genes: UNPIN0018CG0440 and UNPIN0655CG0130

Genes: UNPIN0088CG0370, UNPIN0284CG0130, UNPIN0136CG0250, UNPIN0018CG0440, UNPIN0655CG0130, UNPIN0125CG0290, UNPIN0544CG0040, UNPIN0485CG0120, UNPIN0485CG0130